Organism: Rhinolophus ferrumequinum. Proteins placed by automatic annotation (unreviewed entries).

Sub-pathway: D-glucuronate from myo-inositol
Step 1 of 1: inositol oxygenase (EC 1.13.99.1). Genes: MIOX (A0A671DSQ0)
  myo-inositol + O2 = D-glucuronate + H2O + H(+) [RHEA:23696]

Pathway: myo-inositol degradation into D-glucuronate (polyol metabolism) in Rhinolophus ferrumequinum.
